Regulon: 676752020 targets
Species: Sisymbrium irio
Database: PlantRegMap
Method: promoter scan with the factor's binding motif, no further support

Genes with the motif in their promoter (1210):
676791368, 676709488, 676753964, 676743054, 676779576, 676745210, 676754758, 676757254, 676792488, 676727286, 676783518, 676704202, 676786010, 676713846, 676722982, 676791104, 676791140, 676760256, 676774396, 676785224, 676768984, 676759312, 676735010, 676779614, 676744610,
676734888, 676709238, 676753378, 676794266, 676704004, 676721174, 676721218, 676716954, 676729484, 676788224, 676778614, 676740160, 676763106, 676725786, 676709490, 676772636, 676793604, 676742882, 676724294, 676725978, 676746914, 676750240, 676775090, 676786680, 676738680,
676717888, 676787396, 676747200, 676721488, 676748126, 676778680, 676704218, 676730980, 676720624, 676794048, 676719972, 676716454, 676787566, 676750664, 676753336, 676726300, 676723074, 676717528, 676713902, 676791842, 676712254, 676708772, 676711316, 676765020, 676794888,
676727170, 676741064, 676710386, 676790082, 676753016, 676750278, 676711732, 676698762, 676714228, 676759240, 676700412, 676791296, 676753288, 676722836, 676725984, 676775264, 676706122, 676771640, 676725346, 676745974, 676726524, 676761490, 676724988, 676779986, 676738022,
676765030, 676777220, 676792246, 676783786, 676709270, 676754736, 676727452, 676737542, 676758750, 676793602, 676737008, 676708644, 676745168, 676761882, 676762844, 676785702, 676768894, 676728230, 676706826, 676755550, 676754970, 676754972, 676706424, 676703698, 676700544,
676754008, 676707110, 676729686, 676742038, 676704860, 676779208, 676716252, 676789930, 676731048, 676778032, 676780168, 676729754, 676785770, 676755022, 676740348, 676781992, 676770574, 676757350, 676793698, 676737696, 676718434, 676723036, 676772984, 676778188, 676695550,
676714068, 676707966, 676776068, 676747018, 676782024, 676718584, 676778990, 676719848, 676765678, 676726354, 676725586, 676732488, 676794016, 676776454, 676748284, 676739738, 676792460, 676767220, 676756340, 676734428, 676714664, 676743676, 676730198, 676774328, 676709906,
676740108, 676713710, 676792482, 676762024, 676766912, 676746558, 676711024, 676769512, 676739686, 676749480, 676739978, 676697034, 676719550, 676733988, 676753292, 676737180, 676793120, 676770646, 676712858, 676724018, 676701568, 676753876, 676706640, 676734720, 676765120,
676726008, 676755192, 676779304, 676715612, 676761774, 676738172, 676772814, 676748524, 676742972, 676782578, 676757856, 676713966, 676752878, 676791180, 676770474, 676768674, 676768866, 676726762, 676724788, 676744916, 676722802, 676721904, 676698776, 676717934, 676784922,
676706742, 676706586, 676744002, 676704818, 676708046, 676745916, 676755700, 676745888, 676704794, 676747480, 676787000, 676780662, 676759704, 676710082, 676751894, 676713558, 676735740, 676736734, 676792222, 676736796, 676749134, 676779018, 676788166, 676710002, 676771026,
676783636, 676725350, 676756310, 676759162, 676733140, 676744734, 676793674, 676740264, 676755910, 676766784, 676725270, 676732320, 676773324, 676720556, 676766452, 676787200, 676763790, 676766716, 676697160, 676748258, 676765586, 676744402, 676737400, 676779916, 676710384,
676703000, 676752394, 676747628, 676781620, 676747546, 676739582, 676766042, 676742436, 676792650, 676723892, 676773312, 676768850, 676784808, 676758762, 676781562, 676721704, 676707138, 676736826, 676742780, 676732884, 676758334, 676753412, 676751430, 676790824, 676752964,
676727570, 676739166, 676710560, 676781996, 676716056, 676710574, 676768868, 676775934, 676733986, 676749584, 676726006, 676723096, 676772482, 676731816, 676714410, 676778176, 676790148, 676707988, 676783526, 676761694, 676719500, 676755588, 676710572, 676720710, 676711808,
676761510, 676743700, 676721750, 676765958, 676746548, 676734258, 676747366, 676737454, 676719476, 676780784, 676792556, 676777640, 676707654, 676762068, 676791272, 676781132, 676710690, 676703376, 676709274, 676761110, 676752418, 676794030, 676788660, 676732026, 676727868,
676704870, 676784880, 676790604, 676788698, 676779316, 676780090, 676727298, 676779574, 676786678, 676756272, 676775712, 676752868, 676734950, 676780738, 676786168, 676721726, 676717250, 676743922, 676785516, 676789520, 676703744, 676753470, 676743430, 676756338, 676740408,
676789494, 676702612, 676773722, 676767684, 676732580, 676723286, 676758194, 676773300, 676761846, 676702312, 676746592, 676754724, 676701730, 676730402, 676719790, 676769438, 676787962, 676698268, 676758636, 676729210, 676758568, 676719842, 676763446, 676768048, 676753076,
676708316, 676763666, 676774760, 676729512, 676758736, 676727094, 676706410, 676793696, 676752060, 676774596, 676713716, 676762406, 676734920, 676704702, 676738698, 676770596, 676762150, 676735522, 676727408, 676735886, 676769260, 676747886, 676752470, 676790980, 676707986,
676755234, 676782234, 676710486, 676762726, 676719314, 676761516, 676711034, 676772968, 676771866, 676739728, 676770758, 676792586, 676790462, 676742456, 676774726, 676708602, 676770904, 676770498, 676713702, 676725434, 676763056, 676724342, 676712614, 676764242, 676729422,
676764350, 676740968, 676726740, 676711090, 676787272, 676781434, 676792872, 676719984, 676709518, 676774708, 676716578, 676748120, 676712582, 676753602, 676776170, 676712654, 676762898, 676775898, 676757918, 676756438, 676717216, 676761844, 676771524, 676697138, 676716018,
676776788, 676731128, 676772062, 676713664, 676767362, 676747098, 676723944, 676740226, 676766388, 676713016, 676740900, 676788216, 676721892, 676754476, 676720068, 676787120, 676781154, 676713276, 676763560, 676732774, 676709794, 676754582, 676708796, 676767908, 676701774,
676724726, 676742782, 676700370, 676782428, 676749172, 676741070, 676768260, 676709346, 676769118, 676737838, 676782614, 676728142, 676781926, 676748528, 676726526, 676709276, 676732948, 676750030, 676731728, 676776602, 676789234, 676733764, 676770082, 676747198, 676759416,
676719544, 676763028, 676728560, 676745026, 676765830, 676733398, 676781320, 676709330, 676721634, 676695270, 676751352, 676756730, 676726660, 676776434, 676765010, 676779114, 676769430, 676771324, 676753366, 676751122, 676780408, 676739224, 676742334, 676774732, 676712740,
676726874, 676775730, 676786418, 676749556, 676781388, 676763038, 676757424, 676717836, 676782182, 676717210, 676773394, 676721208, 676711752, 676702878, 676730182, 676733588, 676744566, 676704560, 676731332, 676752588, 676779646, 676749032, 676760464, 676729102, 676765166,
676761682, 676792864, 676730564, 676761588, 676736328, 676771638, 676774478, 676721606, 676716554, 676783948, 676789724, 676759082, 676762430, 676782312, 676718288, 676709934, 676793092, 676740770, 676736870, 676763068, 676741222, 676783108, 676757422, 676756900, 676743034,
676768192, 676756486, 676715262, 676745652, 676732186, 676761772, 676715538, 676778182, 676782224, 676758790, 676748470, 676779928, 676777126, 676788392, 676772598, 676778948, 676738458, 676727666, 676784426, 676791512, 676739998, 676770364, 676788878, 676710398, 676773162,
676768282, 676734422, 676769866, 676794342, 676792874, 676790596, 676748518, 676793426, 676732312, 676707622, 676768308, 676746750, 676766340, 676783136, 676787210, 676775846, 676787860, 676713536, 676747954, 676789078, 676749610, 676778004, 676740886, 676781888, 676780988,
676793274, 676734732, 676735766, 676772686, 676758522, 676754760, 676751406, 676749616, 676713984, 676742132, 676766212, 676711322, 676793276, 676737832, 676709226, 676792976, 676735678, 676764352, 676706844, 676787552, 676786024, 676741208, 676789406, 676778478, 676785622,
676715340, 676718484, 676747828, 676735392, 676735502, 676719266, 676765942, 676706450, 676753546, 676782452, 676781460, 676701200, 676719598, 676782226, 676789970, 676732682, 676792068, 676770916, 676794918, 676782682, 676705120, 676733624, 676767302, 676773826, 676731932,
676708306, 676777090, 676759664, 676709272, 676737602, 676784004, 676765940, 676748288, 676750550, 676744852, 676770592, 676752738, 676762968, 676755552, 676755170, 676741962, 676749348, 676757800, 676711834, 676734878, 676785416, 676752298, 676718150, 676765176, 676743434,
676716720, 676752302, 676741298, 676706954, 676791014, 676789916, 676747092, 676748180, 676748892, 676729886, 676780660, 676743052, 676714542, 676753842, 676784028, 676739900, 676771272, 676767976, 676731228, 676771214, 676759692, 676712190, 676733720, 676717656, 676792344,
676742126, 676757006, 676726162, 676763922, 676783500, 676760516, 676710350, 676715468, 676742100, 676787278, 676746976, 676766256, 676724192, 676783580, 676760398, 676708810, 676703070, 676759456, 676785330, 676719306, 676763112, 676765782, 676762166, 676782458, 676779430,
676773194, 676729514, 676788058, 676779128, 676756614, 676721990, 676714330, 676741408, 676737206, 676715466, 676776320, 676711810, 676793836, 676747800, 676767768, 676785192, 676755474, 676755948, 676739720, 676756606, 676769482, 676712712, 676759748, 676773856, 676729892,
676748306, 676733384, 676769318, 676713242, 676734162, 676745834, 676770768, 676786582, 676730636, 676715180, 676754472, 676735620, 676738036, 676787312, 676776648, 676772162, 676788242, 676767434, 676740346, 676725864, 676790268, 676758922, 676725686, 676787022, 676753846,
676716948, 676742156, 676785122, 676723180, 676775880, 676757784, 676731514, 676765562, 676716916, 676734592, 676767436, 676787856, 676726600, 676707936, 676746652, 676724326, 676740564, 676749612, 676780848, 676720070, 676793848, 676761212, 676749074, 676734630, 676712834,
676767974, 676710870, 676748856, 676721528, 676755362, 676735228, 676780482, 676726970, 676725368, 676790032, 676776560, 676706690, 676751892, 676730068, 676775804, 676747278, 676710054, 676709008, 676706646, 676726682, 676777598, 676701316, 676725464, 676771772, 676753522,
676746736, 676737374, 676780012, 676737658, 676729640, 676724868, 676767424, 676765772, 676729478, 676767566, 676757606, 676793808, 676771984, 676762558, 676761378, 676784484, 676791610, 676718428, 676784326, 676749572, 676754302, 676780378, 676765968, 676701966, 676739206,
676739470, 676710404, 676756668, 676773094, 676722232, 676766386, 676759208, 676745430, 676788276, 676783254, 676789656, 676771258, 676735960, 676708556, 676708564, 676709320, 676716820, 676789030, 676714178, 676733892, 676781010, 676706638, 676766768, 676720922, 676770380,
676743096, 676702044, 676756638, 676747966, 676768430, 676788218, 676730160, 676762464, 676755202, 676712640, 676710812, 676794126, 676751494, 676766790, 676724984, 676756384, 676725364, 676725654, 676749084, 676745928, 676735636, 676742338, 676749854, 676785324, 676775984,
676708016, 676735488, 676750262, 676712108, 676754614, 676788678, 676745428, 676707708, 676714314, 676742524, 676709580, 676784222, 676713090, 676769580, 676749282, 676755294, 676773970, 676777852, 676774466, 676757226, 676768258, 676728914, 676742006, 676738238, 676724056,
676735464, 676732672, 676726590, 676745738, 676740640, 676779832, 676733698, 676710628, 676767694, 676760848, 676741452, 676780056, 676757976, 676737540, 676754886, 676758432, 676703740, 676748078, 676708714, 676774182, 676786748, 676772472, 676723588, 676777352, 676782016,
676721448, 676748080, 676776466, 676715364, 676746088, 676789510, 676786684, 676790422, 676791388, 676765972, 676783094, 676755150, 676743572, 676720008, 676763368, 676784642, 676774462, 676744892, 676735738, 676732478, 676710866, 676765504, 676760514, 676747558, 676744608,
676776324, 676731354, 676761070, 676776038, 676769338, 676713918, 676717012, 676744396, 676759018, 676772188, 676735148, 676776998, 676780112, 676778440, 676783710, 676760046, 676708496, 676704082, 676783724, 676781034, 676765482, 676764042, 676755086, 676759814, 676784110,
676744040, 676768266, 676722236, 676709114, 676713182, 676705442, 676754412, 676749242, 676781036, 676753024, 676732008, 676743092, 676782956, 676739708, 676730738, 676722042, 676755560, 676711670, 676704216, 676723764, 676782172, 676732410, 676725810, 676739130, 676747378,
676788234, 676714346, 676794650, 676736028, 676747014, 676742336, 676712090, 676781456, 676781936, 676704016, 676722246, 676757360, 676789384, 676787606, 676706062, 676734928, 676731320, 676757718, 676735012, 676726872, 676719600, 676770456, 676761284, 676758284, 676789458,
676714678, 676792786, 676752186, 676785568, 676747838, 676731588, 676772392, 676783316, 676707270, 676794458, 676793248, 676772616, 676783520, 676725476, 676733456, 676737938, 676759194, 676699200, 676714322, 676762578, 676760182, 676712318, 676719118, 676727272, 676794482,
676709746, 676786146, 676729314, 676717962, 676718044, 676771712, 676782086, 676753896, 676750804, 676758780, 676712158, 676764232, 676768058, 676779946, 676716024, 676733774, 676778184, 676791372, 676785328, 676778610, 676748226, 676758606, 676749448, 676709544, 676734424,
676782426, 676741840, 676712088, 676731230, 676733108, 676718030, 676781640, 676788628, 676765540, 676706576, 676717650, 676724076, 676793324, 676753344, 676716600, 676708596, 676711478, 676725882, 676756706, 676767336, 676709054, 676737906, 676712278, 676756782, 676749558,
676704652, 676795012, 676714722, 676752772, 676738082, 676706824, 676718292, 676788420, 676726476, 676782600, 676749130, 676775042, 676721718, 676741838, 676789220, 676787160, 676757252, 676744836, 676774476, 676735834, 676793806, 676785250, 676759864, 676784482, 676768162,
676756820, 676724172, 676705374, 676701834, 676779820, 676770840, 676786034, 676792314, 676769798, 676745850
